myofibrillar myopathy 9
Mus musculus, Rat Genome Database disease ontology annotations

A myofibrillar myopathy characterized by adult onset of slowly progressive muscle weakness involving the diaphragm and resulting in respiratory insufficiency that has material basis in heterozygous mutation in the TTN gene on chromosome 2q31.

Identifier: DOID:0111188
Synonyms: distal myopathy with early respiratory failure, autosomal dominant; Edstrom Myopathy; hereditary inclusion body myopathy with early respiratory failure; Hereditary Myopathy with Early Respiratory Failure; HIBM-ERF; HMERF
Parent terms: is a myofibrillar myopathy; is a respiratory failure; is a distal myopathy
Evidence codes: ISO sequence orthology

Genes annotated directly (1):
- Ttn (titin): ISO from CTD; ISO from OMIM; ISO from ClinVar PMID:10053013; 2 more
